Organism: Helianthus annuus
Source: MapMan bin assignment (PLAZA 5.0)

Genes assigned to this bin (1):
- HanXRQChr12g0381571

MapMan bin: Enzyme classification > EC_1 oxidoreductases > EC_1.8 oxidoreductase acting on sulfur group of donor
Identifier: 50.1.8
Parent bin: Enzyme classification > EC_1 oxidoreductases
